# RNA processing > organelle machinery > pre-mRNA splicing > mitochondrial RNA splicing > group-II intron splicing > splicing factor (MISF74)

Organism: Triticum aestivum
Source: MapMan bin assignment (PLAZA 5.0)

Genes assigned to this bin (3):
- LOC123104545 (pentatricopeptide repeat-containing protein At4g01400, mitochondrial)
- LOC123112820 (pentatricopeptide repeat-containing protein At4g01400, mitochondrial)
- LOC123122303 (pentatricopeptide repeat-containing protein At4g01400, mitochondrial)

Identifier: 16.11.4.2.1.12
Parent bin: RNA processing > organelle machinery > pre-mRNA splicing > mitochondrial RNA splicing > group-II intron splicing
